Organism: Avicennia marina
Source: MapMan bin assignment (PLAZA 5.0)

Genes assigned to this bin (33):
MSTRG.1131, MSTRG.12076, MSTRG.126, MSTRG.12814, MSTRG.15401, MSTRG.15997, MSTRG.16940, MSTRG.17891, MSTRG.17892, MSTRG.190, MSTRG.19043, MSTRG.21300, MSTRG.21331, MSTRG.22126, MSTRG.232, MSTRG.23786, MSTRG.24224, MSTRG.24482, MSTRG.24942, MSTRG.25291, MSTRG.2553, MSTRG.25538, MSTRG.27300, MSTRG.27423, MSTRG.28090,
MSTRG.4564, MSTRG.7628, MSTRG.7629, MSTRG.8354, MSTRG.8817, MSTRG.891, MSTRG.8920, MSTRG.9231

MapMan bin: Enzyme classification > EC_1 oxidoreductases > EC_1.10 oxidoreductase acting on diphenol or related substance as donor
Identifier: 50.1.10
Parent bin: Enzyme classification > EC_1 oxidoreductases
